AALP_AA7G120800 targets
Arabis alpina, PlantRegMap

Method: promoter motif matches that lie in conserved elements or pass the FunTFBS conservation filter

Targets with a functional binding site (FunTFBS) (294):
AALP_AA1G003100, AALP_AA1G029900, AALP_AA1G043500, AALP_AA1G055300, AALP_AA1G055400, AALP_AA1G062800, AALP_AA1G064200, AALP_AA1G073200, AALP_AA1G073300, AALP_AA1G092200, AALP_AA1G118200, AALP_AA1G125800, AALP_AA1G139100, AALP_AA1G140800, AALP_AA1G167900, AALP_AA1G168000, AALP_AA1G168900, AALP_AA1G174400, AALP_AA1G193600, AALP_AA1G206600, AALP_AA1G209200, AALP_AA1G236400, AALP_AA1G256600, AALP_AA1G258400, AALP_AA1G258500,
AALP_AA1G281600, AALP_AA1G282900, AALP_AA1G306900, AALP_AA1G318600, AALP_AA1G322700, AALP_AA1G333700, AALP_AA1G342000, AALP_AA1G342100, AALP_AA2G023900, AALP_AA2G029300, AALP_AA2G033800, AALP_AA2G055200, AALP_AA2G057400, AALP_AA2G058500, AALP_AA2G061000, AALP_AA2G076900, AALP_AA2G083700, AALP_AA2G092400, AALP_AA2G094200, AALP_AA2G097600, AALP_AA2G116500, AALP_AA2G117200, AALP_AA2G121200, AALP_AA2G123900, AALP_AA2G135400,
AALP_AA2G145400, AALP_AA2G148900, AALP_AA2G149000, AALP_AA2G176600, AALP_AA2G177100, AALP_AA2G181300, AALP_AA2G199000, AALP_AA2G207800, AALP_AA2G242800, AALP_AA2G256600, AALP_AA2G257200, AALP_AA3G007800, AALP_AA3G009700, AALP_AA3G039000, AALP_AA3G039100, AALP_AA3G040000, AALP_AA3G048500, AALP_AA3G049400, AALP_AA3G080600, AALP_AA3G092800, AALP_AA3G103600, AALP_AA3G105800, AALP_AA3G106300, AALP_AA3G114400, AALP_AA3G128400,
AALP_AA3G130600, AALP_AA3G142800, AALP_AA3G142900, AALP_AA3G144500, AALP_AA3G161200, AALP_AA3G187200, AALP_AA3G207000, AALP_AA3G213100, AALP_AA3G220500, AALP_AA3G226900, AALP_AA3G240100, AALP_AA3G243200, AALP_AA3G257800, AALP_AA3G276400, AALP_AA3G322400, AALP_AA3G340400, AALP_AA3G359900, AALP_AA3G362300, AALP_AA4G026700, AALP_AA4G037800, AALP_AA4G041000, AALP_AA4G049800, AALP_AA4G064000, AALP_AA4G083400, AALP_AA4G107200,
AALP_AA4G116200, AALP_AA4G120400, AALP_AA4G120500, AALP_AA4G122300, AALP_AA4G152000, AALP_AA4G162900, AALP_AA4G163800, AALP_AA4G168300, AALP_AA4G207400, AALP_AA4G209100, AALP_AA4G233000, AALP_AA4G243100, AALP_AA4G258900, AALP_AA4G260100, AALP_AA4G261400, AALP_AA5G004100, AALP_AA5G023200, AALP_AA5G033300, AALP_AA5G036000, AALP_AA5G049900, AALP_AA5G068000, AALP_AA5G073100, AALP_AA5G081700, AALP_AA5G086100, AALP_AA5G093600,
AALP_AA5G096000, AALP_AA5G101200, AALP_AA5G122700, AALP_AA5G124000, AALP_AA5G129900, AALP_AA5G134500, AALP_AA5G143000, AALP_AA5G147300, AALP_AA5G152500, AALP_AA5G171700, AALP_AA5G195500, AALP_AA5G199800, AALP_AA5G202300, AALP_AA5G205200, AALP_AA5G219000, AALP_AA5G221600, AALP_AA5G223100, AALP_AA5G234200, AALP_AA5G247500, AALP_AA5G254400, AALP_AA5G267700, AALP_AA5G267800, AALP_AA5G279700, AALP_AA5G289200, AALP_AA5G291700,
AALP_AA6G030600, AALP_AA6G074900, AALP_AA6G075000, AALP_AA6G075600, AALP_AA6G084200, AALP_AA6G090500, AALP_AA6G117500, AALP_AA6G135300, AALP_AA6G136100, AALP_AA6G139100, AALP_AA6G150300, AALP_AA6G156800, AALP_AA6G172700, AALP_AA6G199500, AALP_AA6G203800, AALP_AA6G233900, AALP_AA6G240800, AALP_AA6G274700, AALP_AA6G275700, AALP_AA6G291500, AALP_AA6G295300, AALP_AA6G306600, AALP_AA6G316500, AALP_AA6G330600, AALP_AA6G349300,
AALP_AA7G006400, AALP_AA7G014200, AALP_AA7G023100, AALP_AA7G036400, AALP_AA7G041000, AALP_AA7G064300, AALP_AA7G071500, AALP_AA7G075300, AALP_AA7G078500, AALP_AA7G085100, AALP_AA7G092700, AALP_AA7G093900, AALP_AA7G095700, AALP_AA7G098000, AALP_AA7G114400, AALP_AA7G115000, AALP_AA7G117900, AALP_AA7G129200, AALP_AA7G137800, AALP_AA7G146100, AALP_AA7G149700, AALP_AA7G161100, AALP_AA7G182500, AALP_AA7G191400, AALP_AA7G212500,
AALP_AA7G213800, AALP_AA7G232600, AALP_AA7G243500, AALP_AA7G249000, AALP_AA7G253500, AALP_AA7G260600, AALP_AA7G264500, AALP_AA7G277500, AALP_AA7G279900, AALP_AA8G002800, AALP_AA8G010800, AALP_AA8G033000, AALP_AA8G037000, AALP_AA8G045200, AALP_AA8G045300, AALP_AA8G047900, AALP_AA8G048000, AALP_AA8G048200, AALP_AA8G068200, AALP_AA8G087100, AALP_AA8G087200, AALP_AA8G087500, AALP_AA8G088600, AALP_AA8G090400, AALP_AA8G090600,
AALP_AA8G093700, AALP_AA8G101500, AALP_AA8G126300, AALP_AA8G148700, AALP_AA8G162900, AALP_AA8G187500, AALP_AA8G199000, AALP_AA8G201300, AALP_AA8G201400, AALP_AA8G203300, AALP_AA8G208400, AALP_AA8G216100, AALP_AA8G220100, AALP_AA8G224900, AALP_AA8G253900, AALP_AA8G254000, AALP_AA8G257700, AALP_AA8G258300, AALP_AA8G258600, AALP_AA8G266700, AALP_AA8G266800, AALP_AA8G283600, AALP_AA8G285000, AALP_AA8G292600, AALP_AA8G306300,
AALP_AA8G314300, AALP_AA8G314700, AALP_AA8G314800, AALP_AA8G316200, AALP_AA8G316800, AALP_AA8G340900, AALP_AA8G346800, AALP_AA8G346900, AALP_AA8G360400, AALP_AA8G365300, AALP_AA8G372100, AALP_AA8G372200, AALP_AA8G377700, AALP_AA8G389600, AALP_AA8G404300, AALP_AA8G409100, AALP_AA8G412600, AALP_AA8G426100, AALP_AA8G430600, AALP_AA8G432000, AALP_AA8G444000, AALP_AA8G455800, AALP_AA8G464300, AALP_AA8G464400, AALP_AA8G472400,
AALP_AA8G483100, AALP_AA8G511300, AALP_AA8G511800, AALP_AAs39056U000200, AALP_AAs40209U000100, AALP_AAs41740U000200, AALP_AAs42393U000600, AALP_AAs43675U000200, AALP_AAs55560U000800, AALP_AAs56467U000200, AALP_AAs57561U000200, AALP_AAs62041U000400, AALP_AAs67875U000400, AALP_AAs70859U000100, AALP_AAs71535U000500, AALP_AAs73735U000300, AALP_AAs74839U000200, KATNA1, MLO

Targets with a motif in a conserved element (853):
AALP_AAs60586U000100, AALP_AA3G106100, AALP_AA8G097700, AALP_AA2G214000, AALP_AA8G163800, AALP_AA1G145000, AALP_AA6G067100, AALP_AA6G000600, AALP_AA1G184800, AALP_AA2G191600, AALP_AA5G094700, AALP_AA6G256600, AALP_AA6G055100, AALP_AA6G090900, AALP_AAs65934U000800, AALP_AA6G130300, AALP_AA3G371800, AALP_AA7G266700, AALP_AA2G185400, AALP_AA4G169200, AALP_AA7G246800, AALP_AAs61025U000300, AALP_AA4G254200, AALP_AA6G242200, AALP_AA7G084400,
AALP_AA1G263300, AALP_AA1G307200, AALP_AA6G208700, AALP_AA5G147000, AALP_AA3G230400, AALP_AA6G008200, AALP_AA7G202600, AALP_AA7G255700, AALP_AA1G339000, AALP_AA3G034000, AALP_AA8G012000, AALP_AA3G207900, AALP_AA5G158500, AALP_AA3G135700, AALP_AA6G116200, AALP_AA3G174800, AALP_AA8G174400, AALP_AA6G221100, AALP_AA2G252500, AALP_AA3G071200, AALP_AA7G020300, AALP_AA1G157100, AALP_AA8G291100, AALP_AA2G221100, AALP_AA5G000700,
AALP_AA5G107300, AALP_AA3G206800, AALP_AA6G337900, AALP_AA7G035200, AALP_AA3G000100, AALP_AA7G074600, AALP_AA2G055100, AALP_AA8G481600, AALP_AA2G095900, AALP_AA8G179700, AALP_AA2G213100, AALP_AA7G161600, AALP_AA8G116200, AALP_AA4G233800, AALP_AA3G237600, AALP_AA6G230800, AALP_AA1G327600, AALP_AA8G092800, AALP_AA8G038100, AALP_AA7G068300, AALP_AA6G101400, AALP_AA6G235400, AALP_AA1G332300, AALP_AA1G193400, AALP_AA8G101600,
AALP_AA5G178500, AALP_AA6G102800, AALP_AA3G086300, AALP_AA1G115700, AALP_AA1G237600, AALP_AA8G218900, AALP_AA2G127600, AALP_AA4G001500, AALP_AA8G472600, AALP_AA2G178400, AALP_AA3G116300, AALP_AA7G100500, AALP_AA8G376600, AALP_AA4G223100, AALP_AA1G034800, AALP_AA7G043400, AALP_AA8G170600, AALP_AA6G017800, AALP_AA6G265800, AALP_AAs45999U001500, AALP_AA8G494700, AALP_AA3G170500, AALP_AA8G104700, AALP_AA1G090800, AALP_AA1G255300,
AALP_AA7G242700, AALP_AA5G062500, AALP_AA7G042800, AALP_AA8G049900, AALP_AA5G255700, AALP_AA5G007200, AALP_AA5G285600, AALP_AA5G082000, AALP_AA7G171200, AALP_AA8G073400, AALP_AA7G001400, AALP_AA8G050000, AALP_AA8G120600, AALP_AA2G224400, AALP_AA8G409900, AALP_AA3G004100, AALP_AA1G009500, AALP_AA3G126500, AALP_AA5G189400, AALP_AA1G335600, AALP_AA7G104000, AALP_AA3G263800, AALP_AA7G202000, AALP_AA4G073400, AALP_AA5G234500,
AALP_AA5G091500, AALP_AA3G233800, AALP_AA7G257400, AALP_AA5G110300, AALP_AA7G147900, AALP_AA6G210200, AALP_AA5G201900, AALP_AA8G222000, AALP_AA8G432300, AALP_AA8G328000, AALP_AA8G076100, AALP_AA3G065100, AALP_AA1G204800, AALP_AA1G333000, AALP_AA3G198200, AALP_AA1G238600, AALP_AA4G192900, AALP_AA6G232900, AALP_AA7G253200, AALP_AA6G040200, AALP_AA6G038700, AALP_AA8G499400, AALP_AA8G039900, AALP_AA1G046000, AALP_AA7G168300,
AALP_AA1G342600, AALP_AA4G095200, AALP_AA7G164300, AALP_AA8G299100, AALP_AA8G183600, AALP_AA7G161000, AALP_AA2G071300, AALP_AA8G067400, AALP_AA3G135100, AALP_AA4G092900, AALP_AA5G211900, AALP_AA3G157400, AALP_AA8G104500, AALP_AAs53920U000100, AALP_AA8G199800, AALP_AA6G303900, AALP_AA5G093300, AALP_AA1G158100, AALP_AA5G097800, AALP_AA5G101600, AALP_AA7G096000, AALP_AA7G212100, AALP_AA4G170800, AALP_AA4G142600, AALP_AA7G213900,
AALP_AA4G215700, AALP_AA4G244400, AALP_AA6G299300, AALP_AA3G127900, AALP_AA3G031200, AALP_AA3G143200, AALP_AA1G187500, AALP_AA7G041700, AALP_AA4G191800, AALP_AA4G073800, AALP_AA8G477900, AALP_AAs74346U000200, AALP_AA8G170400, AALP_AA3G196800, AALP_AA5G225800, AALP_AA8G141500, AALP_AA8G370900, AALP_AA8G285500, AALP_AA1G319600, AALP_AA6G304000, AALP_AA8G445800, AALP_AA8G503800, AALP_AA4G135300, AALP_AA4G238500, AALP_AA5G093200,
AALP_AA8G142500, AALP_AA1G330200, AALP_AA6G065200, AALP_AA5G001400, AALP_AA3G204700, AALP_AA8G109600, AALP_AA1G321700, AALP_AA3G104100, AALP_AA8G240900, AALP_AA8G278700, AALP_AA5G155800, AALP_AA7G070600, AALP_AA1G327200, AALP_AA1G009000, AALP_AA6G324400, AALP_AA2G238600, AALP_AA8G374700, AALP_AA4G002100, AALP_AA8G512100, AALP_AA8G009600, AALP_AA8G473700, AALP_AA8G076800, AALP_AA1G341900, AALP_AA6G218300, AALP_AA3G000400,
AALP_AA2G219300, AALP_AA4G059900, AALP_AA8G339200, AALP_AA1G295600, AALP_AA8G104600, AALP_AA7G196800, AALP_AA3G022300, AALP_AA3G098800, AALP_AA5G226200, AALP_AA5G236300, AALP_AA3G101300, AALP_AA6G144600, AALP_AA5G158100, AALP_AA4G193000, AALP_AA7G180700, AALP_AA5G097600, AALP_AA7G148000, AALP_AA4G188400, AALP_AA3G066900, AALP_AA8G199900, AALP_AA1G260000, AALP_AA2G157100, AALP_AA8G197400, AALP_AAs48252U000400, AALP_AAs68934U000300,
AALP_AA1G286200, AALP_AA7G162200, AALP_AA3G013600, AALP_AA5G134100, AALP_AA8G460100, AALP_AA3G351400, AALP_AA5G003200, AALP_AA5G185300, AALP_AA3G222600, AALP_AA3G151100, AALP_AA4G128000, AALP_AA3G309000, AALP_AA5G257800, AALP_AA1G047800, AALP_AA6G318800, AALP_AA8G340600, AALP_AA1G066200, AALP_AA3G083200, AALP_AA1G332200, AALP_AA7G086700, AALP_AA4G192700, AALP_AA1G230600, AALP_AA8G180800, AALP_AA6G025500, AALP_AA8G107300,
AALP_AA1G221700, AALP_AA8G132000, AALP_AA5G091700, AALP_AA5G165700, AALP_AA2G220500, AALP_AA6G101300, AALP_AAs42556U000600, AALP_AA3G039500, AALP_AA6G348200, AALP_AA5G072100, AALP_AA3G242300, AALP_AA8G412300, AALP_AA4G000200, AALP_AA5G113000, AALP_AA2G103100, AALP_AA4G171400, AALP_AA6G292700, AALP_AA7G259600, AALP_AA7G237700, AALP_AA2G199200, AALP_AA5G229700, AALP_AA7G130200, AALP_AA2G100500, AALP_AA6G005900, AALP_AA8G060700,
AALP_AA3G009500, AALP_AA1G015200, AALP_AA5G088900, AALP_AA3G215200, AALP_AA2G088300, AALP_AA7G268100, AALP_AA6G285500, AALP_AA4G220300, AALP_AA2G172800, AALP_AA3G344000, AALP_AA3G017000, AALP_AA7G222000, AALP_AA8G118500, AALP_AA8G119600, AALP_AA1G225500, AALP_AA6G003500, AALP_AA8G198600, AALP_AA6G358300, AALP_AA4G157200, AALP_AA2G167200, AALP_AA5G195000, AALP_AA6G083900, AALP_AA5G242400, AALP_AA8G231600, AALP_AA8G212400,
AALP_AA2G125800, AALP_AA7G279700, AALP_AA8G342800, AALP_AA2G240100, AALP_AA3G262800, AALP_AA2G224000, AALP_AA6G208600, AALP_AA8G043500, AALP_AA7G229100, AALP_AA6G045500, AALP_AA8G088200, AALP_AA1G177200, AALP_AA6G136800, AALP_AA5G210700, AALP_AA8G270600, AALP_AA8G208700, AALP_AA2G051600, AALP_AA3G111100, AALP_AA3G283700, AALP_AA6G037700, AALP_AA3G143300, AALP_AAs74715U000200, AALP_AA6G252500, AALP_AA3G077200, AALP_AA2G152000,
AALP_AA7G016500, AALP_AA3G083300, AALP_AA3G207400, AALP_AA7G091000, AALP_AA2G171400, AALP_AA4G223000, AALP_AA1G038500, AALP_AAs46367U000400, AALP_AA8G029500, AALP_AA6G259000, AALP_AA8G007400, AALP_AA1G124600, AALP_AA6G047100, AALP_AA3G203000, AALP_AA1G186400, AALP_AA7G121900, AALP_AA8G059400, PFK, AALP_AA3G369900, AALP_AA3G262100, AALP_AA6G034300, AALP_AA8G403600, AALP_AA4G111900, AALP_AA5G114800, AALP_AA8G197900,
AALP_AA7G273800, AALP_AA3G201300, AALP_AA3G300000, AALP_AA3G103100, AALP_AA8G388000, AALP_AA3G359200, AALP_AA8G210900, AALP_AA8G288400, AALP_AA3G205500, AALP_AA6G339800, AALP_AA8G325200, AALP_AAs51321U000500, AALP_AA8G505600, AALP_AA2G016700, AALP_AA6G202500, AALP_AA2G153600, AALP_AA3G143600, AALP_AA3G377000, AALP_AA5G080400, AALP_AA2G234700, AALP_AA8G367800, AALP_AA7G219000, AALP_AA2G110200, AALP_AA3G140000, AALP_AA6G185800,
AALP_AA3G054600, AALP_AA1G014500, AALP_AA8G045500, AALP_AA3G032200, AALP_AA7G163100, AALP_AA2G017800, AALP_AA3G099700, AALP_AA5G114700, AALP_AA6G301200, AALP_AA8G408700, AALP_AA2G236300, AALP_AA1G204700, AALP_AA6G061800, AALP_AA4G186500, AALP_AA5G292000, AALP_AA1G009400, AALP_AA8G493100, AALP_AA4G241400, AALP_AA8G493300, AALP_AA3G182900, AALP_AA8G380800, AALP_AA8G019700, AALP_AA6G269200, AALP_AA3G308800, AALP_AA7G170000,
AALP_AA2G253300, AALP_AAs71535U000100, AALP_AA5G000600, AALP_AA8G017500, AALP_AA8G339600, AALP_AA8G131900, AALP_AA3G277300, AALP_AA4G235500, AALP_AA2G176000, AALP_AA5G048800, AALP_AA8G423700, AALP_AA4G160200, AALP_AA6G086000, AALP_AA8G145700, AALP_AA2G236700, AALP_AA2G156800, AALP_AA6G116300, AALP_AA5G172200, AALP_AA4G121400, AALP_AA2G095600, AALP_AA3G207500, AALP_AA2G260900, AALP_AA6G098800, AALP_AA3G135300, AALP_AA8G461100,
AALP_AA7G102000, AALP_AA2G149200, AALP_AA4G179200, AALP_AA5G214700, AALP_AA8G342300, AALP_AA2G223900, AALP_AA1G255900, AALP_AA5G042400, AALP_AA2G158200, AALP_AA1G130500, AALP_AA7G107700, AALP_AA5G291900, AALP_AA7G150500, AALP_AA2G031400, AALP_AA4G094600, AALP_AA7G022200, AALP_AA1G149600, AALP_AA2G193400, AALP_AA8G188800, AALP_AA4G147100, AALP_AA5G018400, AALP_AA3G160300, AALP_AA3G355200, AALP_AA3G067000, AALP_AA1G320200,
AALP_AA2G236900, AALP_AA8G052400, AALP_AAs68934U000200, AALP_AA3G048200, AALP_AA2G216800, AALP_AA8G440300, AALP_AA2G121800, AALP_AA1G014100, AALP_AA4G141400, AALP_AA1G285200, AALP_AA7G015900, AALP_AA2G166200, AALP_AA4G147200, AALP_AA6G197600, AALP_AA3G372700, AALP_AAs50665U000700, AALP_AA3G263700, AALP_AA8G487600, AALP_AA1G300300, AALP_AA6G038400, AALP_AA8G443900, AALP_AA6G005100, AALP_AA3G104000, AALP_AA8G221300, AALP_AA3G224700,
AALP_AA3G110600, AALP_AA7G246000, AALP_AA1G014200, AALP_AA8G198400, AALP_AA5G136900, AALP_AA4G186200, AALP_AA6G096200, AALP_AA2G047000, AALP_AA3G364100, AALP_AA7G156700, AALP_AA4G182500, AALP_AA5G262000, AALP_AA5G234300, AALP_AA1G260500, AALP_AA1G002800, AALP_AA4G122800, AALP_AA1G134000, AALP_AA3G270400, AALP_AA1G158200, AALP_AA6G082500, AALP_AA4G064300, AALP_AA8G310800, AALP_AA1G091900, AALP_AA5G027800, AALP_AA3G051400,
AALP_AA1G307500, AALP_AA2G221900, AALP_AA5G060200, AALP_AA1G059400, AALP_AA8G334100, AALP_AA8G031600, AALP_AA2G260700, AALP_AA5G174300, AALP_AA4G058800, AALP_AAs44026U000100, AALP_AA3G005900, AALP_AA8G000300, AALP_AA1G018300, AALP_AA4G272500, AALP_AA2G078300, AALP_AA6G012100, AALP_AA8G362000, AALP_AA8G056800, AALP_AA6G249400, AALP_AA8G463800, AALP_AA3G117600, AALP_AA2G153500, AALP_AA8G261300, AALP_AA7G012900, AALP_AA3G107300,
AALP_AA6G307100, AALP_AA2G109200, AALP_AA6G312900, AALP_AA8G059900, AALP_AA8G307400, AALP_AA8G212300, AALP_AA6G259200, AALP_AA6G251500, AALP_AA1G135900, AALP_AA5G094000, AALP_AA8G446600, AALP_AA7G012800, AALP_AA8G277600, AALP_AA6G291300, AALP_AA1G084600, AALP_AA4G046600, AALP_AA7G045500, AALP_AA2G024900, AALP_AA1G096000, AALP_AA6G303600, AALP_AA1G248800, AALP_AA8G342000, AALP_AA5G138800, AALP_AA2G043100, AALP_AA3G315700,
AALP_AA7G118300, AALP_AAs74839U000700, AALP_AA8G412000, AALP_AA4G136200, MED4, AALP_AA1G015000, AALP_AA3G093400, AALP_AA2G252300, AALP_AA8G439000, AALP_AAs60811U000100, AALP_AA6G209900, AALP_AAs55026U000200, AALP_AA8G494200, AALP_AA6G192300, AALP_AA7G119600, AALP_AA1G152700, AALP_AA6G078300, AALP_AA5G274300, AALP_AA8G111300, AALP_AA5G203000, AALP_AA3G370200, AALP_AA1G280700, AALP_AA8G436400, AALP_AA8G191100, AALP_AA4G135200,
AALP_AA3G252200, AALP_AAs59600U000200, AALP_AA8G109100, AALP_AA4G057200, AALP_AA6G164800, AALP_AA7G096700, AALP_AA7G213300, AALP_AA7G015200, AALP_AA5G197800, AALP_AA1G041900, AALP_AA8G017800, AALP_AA2G194200, AALP_AA1G034000, AALP_AA2G135600, AALP_AA4G272400, AALP_AA6G173400, AALP_AA5G282300, AALP_AA1G215100, AALP_AA1G192900, AALP_AA1G224000, AALP_AA1G125100, AALP_AAs66884U000100, AALP_AA8G337200, AALP_AA5G201800, AALP_AA5G067700,
AALP_AA6G124900, AALP_AA4G242900, AALP_AA4G099600, AALP_AA8G423800, AALP_AA1G186300, AALP_AAs39947U000100, AALP_AA4G038500, AALP_AA1G225100, AALP_AA6G203500, AALP_AA5G292800, AALP_AA5G121400, AALP_AA2G085700, AALP_AA8G095400, AALP_AA1G347600, AALP_AA7G163000, AALP_AA5G230600, AALP_AA1G215000, AALP_AA3G323300, AALP_AA1G276600, AALP_AA7G061300, AALP_AA8G261400, AALP_AA2G024800, AALP_AA3G277800, AALP_AA3G083900, AALP_AA5G032700,
AALP_AA7G018600, AALP_AA3G309100, AALP_AA4G080700, AALP_AA2G023600, AALP_AA2G069400, AALP_AA2G186200, AALP_AA4G176600, AALP_AA4G042100, AALP_AA6G037600, AALP_AA5G138700, AALP_AA7G260900, AALP_AA2G047700, AALP_AA6G000700, AALP_AA8G460800, AALP_AA8G457100, AALP_AA5G181500, AALP_AA8G252200, AALP_AA3G133100, AALP_AA1G032500, AALP_AA7G130100, AALP_AA3G071400, AALP_AA3G305100, AALP_AA3G098700, AALP_AA3G040300, AALP_AA4G038600,
AALP_AA3G052700, AALP_AA6G157600, AALP_AA8G094200, AALP_AA2G145500, AALP_AA3G115600, AALP_AA8G043300, AALP_AA6G295000, AALP_AA8G040300, AALP_AA1G215200, AALP_AA8G502100, AALP_AA1G261800, AALP_AA7G232900, AALP_AA3G009400, AALP_AA3G218800, AALP_AA8G445700, AALP_AA8G437300, AALP_AA6G208000, AALP_AAs63595U000200, AALP_AA2G093100, AALP_AA8G074900, AALP_AAs47561U001000, AALP_AAs45060U000200, AALP_AA5G145900, AALP_AA8G292300, AALP_AA7G229400,
AALP_AA5G161000, AALP_AA4G242800, AALP_AA6G068100, AALP_AA8G513700, AALP_AA5G293100, AALP_AA3G068400, AALP_AA5G046000, AALP_AA1G312200, AALP_AA3G198500, AALP_AA5G148000, AALP_AA2G133300, AALP_AA3G360500, AALP_AAs73517U000100, AALP_AA2G108300, AALP_AA1G069900, AALP_AA8G195300, AALP_AA1G230400, AALP_AA5G121500, AALP_AAs72716U000200, AALP_AA8G463900, AALP_AA4G203900, AALP_AA3G200300, AALP_AA4G035600, AALP_AA2G076200, AALP_AA8G126200,
AALP_AA8G494100, AALP_AA8G088900, AALP_AA8G092900, AALP_AA4G273000, AALP_AA5G097500, AALP_AA6G146800, AALP_AA5G197600, AALP_AA3G102800, AALP_AA3G100000, AALP_AA3G082600, AALP_AA8G019400, AALP_AA3G279500, AALP_AA1G113800, AALP_AA4G163600, AALP_AA2G073500, AALP_AA8G136300, AALP_AA7G174500, AALP_AA1G041000, AALP_AA5G290600, AALP_AA8G050100, AALP_AA5G188400, AALP_AA3G236000, AALP_AAs64104U000500, AALP_AA1G174600, AALP_AA8G234300,
AALP_AA3G253700, AALP_AA3G067200, AALP_AA1G192600, AALP_AA2G178700, AALP_AA6G197500, AALP_AAs50780U000100, AALP_AA3G077700, AALP_AA2G237000, AALP_AA6G017700, AALP_AA8G510400, AALP_AA4G130300, AALP_AA3G009200, AALP_AA1G067500, AALP_AA3G012200, AALP_AA5G062400, AALP_AAs55560U000700, AALP_AA2G128500, AALP_AA6G310900, AALP_AAs40498U000600, AALP_AA4G014700, AALP_AA7G254400, AALP_AA8G479800, AALP_AA3G332200, AALP_AA8G297800, AALP_AA6G299100,
AALP_AA5G074200, AALP_AA7G218000, AALP_AA6G084900, AALP_AA8G176600, AALP_AA2G112600, AALP_AA8G342200, AALP_AA5G000300, AALP_AA2G219100, AALP_AA1G055200, AALP_AA1G057700, AALP_AA7G263500, AALP_AA6G042100, LIP1, AALP_AA1G244000, AALP_AA1G176100, AALP_AA6G226400, AALP_AA1G205500, AALP_AA4G231200, AALP_AA4G249800, AALP_AAs68437U000400, AALP_AA1G038200, AALP_AA2G249300, AALP_AA3G308900, AALP_AA8G113000, AALP_AA8G319100,
AALP_AA4G242400, AALP_AA8G375900, AALP_AA5G078300, AALP_AA4G238600, AALP_AA3G212300, AALP_AA3G226700, AALP_AA5G062100, AALP_AA6G012200, AALP_AA6G272100, AALP_AA3G062400, AALP_AA7G243100, AALP_AA5G151800, AALP_AA8G024000, AALP_AA2G254900, AALP_AA2G236500, AALP_AA3G079200, AALP_AA8G354800, AALP_AA5G293500, AALP_AA2G007700, AALP_AA5G024100, AALP_AA8G010300, AALP_AA5G225700, AALP_AA2G194100, AALP_AA8G261800, AALP_AA8G028200,
AALP_AA8G045600, AALP_AA1G151300, AALP_AA8G503500, AALP_AAs42697U000500, AALP_AA8G339500, AALP_AA5G000400, AALP_AA7G207500, AALP_AA8G342700, AALP_AA1G171200, AALP_AA5G154500, AALP_AA6G054000, AALP_AA4G153700, AALP_AAs41313U000200, AALP_AA5G146900, AALP_AA8G361900, AALP_AA5G204800, AALP_AA6G234500, AALP_AA2G084000, AALP_AA3G252700, AALP_AA2G046200, AALP_AA8G207100, AALP_AA3G375100, AALP_AA8G089700, AALP_AA1G154400, AALP_AA2G233300,
AALP_AA8G440200, AALP_AA6G288000, AALP_AA6G040100
